# C5-Branched dibasic acid metabolism - Mesobacillus jeotgali
KEGG pathway mjo00660
Organism: Mesobacillus jeotgali (Prokaryotes > Bacteria > Bacilli > Mesobacillus)
Projected from a reference pathway through KEGG orthologs, so not all of it need apply to this organism.
Class: Metabolism > Carbohydrate metabolism

Isoleucine biosynthesis, pyruvate => 2-oxobutanoate (module M00535, partly present)
(1) Pyruvate => (R)-2-Methylmalate. Reaction R07399. No gene is listed for this step.
(2) (R)-2-Methylmalate <=> 2-Methylmaleate. (R)-2-Methylmalate <=> 2-Methylmaleate + H2O (R03896, EC 4.2.1.35). Catalysed by 3-isopropylmalate/(R)-2-methylmalate dehydratase large subunit: leuC (FOF60_18200); 3-isopropylmalate/(R)-2-methylmalate dehydratase small subunit: leuD (FOF60_18195).
(3) 2-Methylmaleate <=> D-erythro-3-Methylmalate. 2-Methylmaleate + H2O <=> D-erythro-3-Methylmalate (R03898, EC 4.2.1.35). Catalysed by 3-isopropylmalate/(R)-2-methylmalate dehydratase large subunit: leuC; 3-isopropylmalate/(R)-2-methylmalate dehydratase small subunit: leuD.
(4) D-erythro-3-Methylmalate <=> 2-Oxobutanoate. 2-Oxobutanoate + CO2 + NADH + H+ <=> D-erythro-3-Methylmalate + NAD+ (R00994, EC 1.1.1.85). Catalysed by 3-isopropylmalate dehydrogenase: leuB (FOF60_18205).

Further reactions
* Pyruvate => (S)-2-Acetolactate. (S)-2-Acetolactate + CO2 <=> 2 Pyruvate (R00226, EC 2.2.1.6). Catalysed by acetolactate synthase I/II/III large subunit: ilvB (FOF60_02890), FOF60_10250, ilvB (FOF60_18225); acetolactate synthase I/III small subunit: ilvN (FOF60_02895), ilvN (FOF60_18220).
* Itaconate <=> Itaconyl-CoA. ATP + Itaconate + CoA <=> ADP + Orthophosphate + Itaconyl-CoA (R02404, EC 6.2.1.5). Catalysed by succinyl-CoA synthetase alpha subunit: sucD (FOF60_08670); succinyl-CoA synthetase beta subunit: sucC (FOF60_08665).
